Pathway: Mismatch repair - Halolamina sp. CBA1230
KEGG pathway haln03430
Organism: Halolamina sp. CBA1230 (Prokaryotes > Archaea > Methanobacteriota > Halolamina)
Genes are placed on KEGG's reference pathway by orthology. The organism may not use every step.
Only part of this genome's gene assignments is listed here.
Class: Genetic Information Processing > Replication and repair

DNA mismatch repair (MMR) is a highly conserved biological pathway that plays a key role in maintaining genomic stability. MMR corrects DNA mismatches generated during DNA replication, thereby preventing mutations from becoming permanent in dividing cells. MMR also suppresses homologous recombination and was recently shown to play a role in DNA damage signaling. Defects in MMR are associated with genome-wide instability, predisposition to certain types of cancer including HNPCC, resistance to certain chemotherapeutic agents, and abnormalities in meiosis and sterility in mammalian systems. The Escherichia coli MMR pathway has been extensively studied and is well characterized. In E. coli, the mismatch-activated MutS-MutL-ATP complex licenses MutH to incise the nearest unmethylated GATC sequence. UvrD and an exonuclease generate a gap. This gap is filled by pol III and DNA ligase. The GATC sites are then methylated by Dam. Several human MMR proteins have been identified based on their homology to E. coli MMR proteins. These include human homologs of MutS and MutL. Although E. coli MutS and MutL proteins are homodimers, human MutS and MutL homologs are heterodimers. The role of hemimethylated dGATC sites as a signal for strand discrimination is not conserved from E. coli to human. Human MMR is presumed to be nick-directed in vivo, and is thought to discriminate daughter and template strands using a strand-specific nick.

Genes:
* ligA (B4589_010390): DNA ligase (NAD+) [K01972; EC 6.5.1.2]
* mutS (B4589_011360): DNA mismatch repair protein MutS [K03555]
* mutS (B4589_013320): DNA mismatch repair protein MutS [K03555]
* mutL (B4589_011355): DNA mismatch repair protein MutL [K03572]
* mutL (B4589_013310): DNA mismatch repair protein MutL [K03572]
* B4589_012870: single-stranded DNA binding protein [K07466]
